A KEGG organism pathway
Organism: Brucepastera parasyntrophica (Prokaryotes > Bacteria > Spirochaetota > Brucepastera)
The steps and any description are KEGG's general ones. This genome's genes are matched to them by orthology.

Reaction sequence 1 (genes listed for only part of it)
1) 5-Phospho-alpha-D-ribose 1-diphosphate <=> 1-(5-Phospho-D-ribosyl)-ATP. 1-(5-Phospho-D-ribosyl)-ATP + Diphosphate <=> ATP + 5-Phospho-alpha-D-ribose 1-diphosphate (R01071, EC 2.4.2.17). Catalysed by ATP phosphoribosyltransferase: hisG (K7I13_10240).
2) 1-(5-Phospho-D-ribosyl)-ATP => Phosphoribosyl-AMP. Reaction R04035. No gene is listed for this step.
3) Phosphoribosyl-AMP => 5-(5-Phospho-D-ribosylaminoformimino)-1-(5-phosphoribosyl)-imidazole-4-carboxamide. Reaction R04037. No gene is listed for this step.
4) 5-(5-Phospho-D-ribosylaminoformimino)-1-(5-phosphoribosyl)-imidazole-4-carboxamide => N-(5'-Phospho-D-1'-ribulosylformimino)-5-amino-1-(5''-phospho-D-ribosyl)-4-imidazolecarboxamide. Reaction R04640. No gene is listed for this step.
5) N-(5'-Phospho-D-1'-ribulosylformimino)-5-amino-1-(5''-phospho-D-ribosyl)-4-imidazolecarboxamide => D-erythro-1-(Imidazol-4-yl)glycerol 3-phosphate. N-(5'-Phospho-D-1'-ribulosylformimino)-5-amino-1-(5''-phospho-D-ribosyl)-4-imidazolecarboxamide + L-Glutamine <=> D-erythro-1-(Imidazol-4-yl)glycerol 3-phosphate + 1-(5'-Phosphoribosyl)-5-amino-4-imidazolecarboxamide + L-Glutamate (R04558, EC 4.3.2.10). Catalysed by imidazole glycerol-phosphate synthase subunit HisF: hisF (K7I13_04230); imidazole glycerol-phosphate synthase subunit HisH: hisH (K7I13_04225).
6) D-erythro-1-(Imidazol-4-yl)glycerol 3-phosphate => 3-(Imidazol-4-yl)-2-oxopropyl phosphate. D-erythro-1-(Imidazol-4-yl)glycerol 3-phosphate <=> 3-(Imidazol-4-yl)-2-oxopropyl phosphate + H2O (R03457, EC 4.2.1.19). Catalysed by imidazoleglycerol-phosphate dehydratase: hisB (K7I13_10245).
7) 3-(Imidazol-4-yl)-2-oxopropyl phosphate <=> L-Histidinol phosphate. L-Histidinol phosphate + 2-Oxoglutarate <=> 3-(Imidazol-4-yl)-2-oxopropyl phosphate + L-Glutamate (R03243, EC 2.6.1.9). Catalysed by histidinol-phosphate aminotransferase: K7I13_06665.
8) L-Histidinol phosphate => L-Histidinol. L-Histidinol phosphate + H2O <=> L-Histidinol + Orthophosphate (R03013, EC 3.1.3.15). Catalysed by histidinol-phosphatase (PHP family): K7I13_07735.
9) L-Histidinol => L-Histidinal. L-Histidinol + NAD+ <=> L-Histidinal + NADH + H+ (R03012, EC 1.1.1.23). Catalysed by histidinol dehydrogenase: hisD (K7I13_10255).
10) L-Histidinal => L-Histidine. L-Histidinal + H2O + NAD+ <=> L-Histidine + NADH + H+ (R01163, EC 1.1.1.23). Catalysed by histidinol dehydrogenase: hisD.

Further reactions
* Imidazole-4-acetaldehyde => Imidazole-4-acetate. Imidazole-4-acetaldehyde + NAD+ + H2O <=> Imidazole-4-acetate + NADH + H+ (R04065, EC 1.2.1.3). Catalysed by aldehyde dehydrogenase (NAD+): K7I13_09850.

The pathway described above: Histidine metabolism - Brucepastera parasyntrophica
KEGG pathway bpaa00340
Class: Metabolism > Amino acid metabolism
